# Cell wall organisation > cutin and suberin > biosynthesis regulation

Organism: Eucalyptus grandis
Source: MapMan bin assignment (PLAZA 5.0)

Cell wall organisation > cutin and suberin > biosynthesis regulation > transcription factor (SHN) (2):
- LOC104436693 (ethylene-responsive transcription factor WIN1)
- LOC104438540 (ethylene-responsive transcription factor WIN1)

Cell wall organisation > cutin and suberin > biosynthesis regulation > regulatory protein (CFL) (1):
LOC104414733

Identifier: 21.9.3
Parent bin: Cell wall organisation > cutin and suberin
Child terms with annotated genes: Cell wall organisation > cutin and suberin > biosynthesis regulation > transcription factor (SHN) (2); Cell wall organisation > cutin and suberin > biosynthesis regulation > regulatory protein (CFL) (1)
